Protein lipoylation via endogenous pathway in Henningerozyma blattae CBS 6284

Class: Protein modification. Proteins placed by automatic annotation (unreviewed entries).

Sub-pathway: protein N(6)-(lipoyl)lysine from octanoyl-[acyl-carrier-protein]
Step 1 of 2: lipoyl(octanoyl) transferase (EC 2.3.1.181). Genes: TBLA0H00810 (TBLA_0H00810, I2H7L8)
  octanoyl-[ACP] + L-lysyl-[protein] = N(6)-octanoyl-L-lysyl-[protein] + holo-[ACP] + H(+) [RHEA:17665]
Step 2 of 2: lipoyl synthase (EC 2.8.1.8). Genes: TBLA0B04260 (TBLA_0B04260, I2GYR2)
  [[Fe-S] cluster scaffold protein carrying a second [4Fe-4S](2+) cluster] + N(6)-octanoyl-L-lysyl-[protein] + 2 oxidized [2Fe-2S]-[ferredoxin] + 2 S-adenosyl-L-methionine + 4 H(+) = [[Fe-S] cluster scaffold protein] + N(6)-[(R)-dihydrolipoyl]-L-lysyl-[protein] + 4 Fe(3+) + 2 hydrogen sulfide + 2 5'-deoxyadenosine + 2 L-methionine + 2 reduced [2Fe-2S]-[ferredoxin] [RHEA:16585]
